A KEGG organism pathway
Organism: Pseudobutyrivibrio xylanivorans (Prokaryotes > Bacteria > Clostridia > Pseudobutyrivibrio)
The steps and any description are KEGG's general ones. This genome's genes are matched to them by orthology.

[Reactions]
* (3S,6R)-6-Isopropenyl-3-methyl-2-oxo-oxepanone => (5R)-6-Hydroxy-5-isopropenyl-2-methylhexanoate. (3S,6R)-6-Isopropenyl-3-methyl-2-oxo-oxepanone + H2O <=> (5R)-6-Hydroxy-5-isopropenyl-2-methylhexanoate (R06391, EC 3.1.1.83). Catalysed by epsilon-lactone hydrolase: FXF36_06785.
* (4R,7R)-4-Isopropenyl-7-methyl-2-oxo-oxepanone => (3R)-6-Hydroxy-3-isopropenyl-heptanoate. (4R,7R)-4-Isopropenyl-7-methyl-2-oxo-oxepanone + H2O <=> (3R)-6-Hydroxy-3-isopropenyl-heptanoate (R06390, EC 3.1.1.83). Catalysed by epsilon-lactone hydrolase: FXF36_06785.
* (3S,6S)-6-Isopropenyl-3-methyl-2-oxo-oxepanone => (5S)-6-Hydroxy-5-isopropenyl-2-methylhexanoate. (3S,6S)-6-Isopropenyl-3-methyl-2-oxo-oxepanone + H2O <=> (5S)-6-Hydroxy-5-isopropenyl-2-methylhexanoate (R06393, EC 3.1.1.83). Catalysed by epsilon-lactone hydrolase: FXF36_06785.
* (4S,7R)-4-Isopropenyl-7-methyl-2-oxo-oxepanone => (3S)-6-Hydroxy-3-isopropenyl-heptanoate. (4S,7R)-4-Isopropenyl-7-methyl-2-oxo-oxepanone + H2O <=> (3S)-6-Hydroxy-3-isopropenyl-heptanoate (R06392, EC 3.1.1.83). Catalysed by epsilon-lactone hydrolase: FXF36_06785.

Name of this pathway: Limonene and pinene degradation - Pseudobutyrivibrio xylanivorans
KEGG pathway pxv00903
Class: Metabolism > Metabolism of terpenoids and polyketides
